L-serine biosynthesis in Streptomyces hawaiiensis

Class: Amino-acid biosynthesis. Proteins placed by automatic annotation (unreviewed entries).

Sub-pathway: L-serine from 3-phospho-D-glycerate
Step 1 of 3: phosphoglycerate dehydrogenase (EC 1.1.1.95); 2-oxoglutarate reductase (EC 1.1.1.399). Genes: CEB94_28820 (A0A6G5RLF7)
  (2R)-3-phosphoglycerate + NAD(+) = 3-phosphooxypyruvate + NADH + H(+) [RHEA:12641]
  (R)-2-hydroxyglutarate + NAD(+) = 2-oxoglutarate + NADH + H(+) [RHEA:49612]
Step 2 of 3: phosphoserine transaminase (EC 2.6.1.52). Genes: serC (CEB94_18190, A0A6G5RFA6)
  O-phospho-L-serine + 2-oxoglutarate = 3-phosphooxypyruvate + L-glutamate [RHEA:14329]
  4-(phosphooxy)-L-threonine + 2-oxoglutarate = (R)-3-hydroxy-2-oxo-4-phosphooxybutanoate + L-glutamate [RHEA:16573]
Step 3 of 3: phosphoserine phosphatase (EC 3.1.3.3). Genes: serB (CEB94_09550, A0A6G5RB69)
  O-phospho-L-serine + H2O = L-serine + phosphate [RHEA:21208]
  O-phospho-D-serine + H2O = D-serine + phosphate [RHEA:24873]
